Organism: Conchiformibius steedae DSM 2580, genome GCF_014054725.1 (Betaproteobacteria); 7 of 16 orthologous groups of one pathway present.

- RpoA, DNA-directed RNA polymerase, alpha subunit/40 kD subunit (COG0202): H3L98_RS01715 (WP_027022354.1, 327 aa)
- RpoB, DNA-directed RNA polymerase, beta subunit/140 kD subunit (COG0085): H3L98_RS01970 (WP_027022395.1, 1395 aa)
- RpoC, DNA-directed RNA polymerase, beta' subunit/160 kD subunit (COG0086): H3L98_RS01940 (WP_027022391.1, 1396 aa)
- RpoD, DNA-directed RNA polymerase, sigma subunit (sigma70/sigma32) (COG0568): H3L98_RS05980 (WP_027021195.1, 651 aa), H3L98_RS07380 (WP_027021443.1, 288 aa)
- RpoE, DNA-directed RNA polymerase specialized sigma subunit, sigma24 family (COG1595): H3L98_RS00505 (WP_034333896.1, 200 aa)
- RpoN, DNA-directed RNA polymerase specialized sigma subunit, sigma54 homolog (COG1508): H3L98_RS06295 (WP_027021250.1, 451 aa)
- RpoZ, DNA-directed RNA polymerase, subunit K/omega (COG1758): H3L98_RS06700 (WP_027021322.1, 68 aa)
Not found in this genome: RpoE (COG3343), RpoEps (COG5503), RpoF (COG1460), FliA (COG1191), RPB5 (COG2012), RPB7 (COG1095), RPB9 (COG1594), RPB11 (COG1761), RPC10 (COG1996)

Pathway or system: RNA polymerase.
